Pathway: Nicotinate and nicotinamide metabolism - Actinobacteria bacterium
KEGG pathway abai00760
Organism: Actinobacteria bacterium (Prokaryotes > Bacteria > Actinomycetota > unclassified Actinomycetes)
The steps and any description are KEGG's general ones. This genome's genes are matched to them by orthology.
Class: Metabolism > Metabolism of cofactors and vitamins

NAD biosynthesis, aspartate => quinolinate => NAD (module M00115, complete in this genome):
Step 1: L-Aspartate => Iminoaspartate. L-Aspartate + Oxygen <=> Iminoaspartate + Hydrogen peroxide (R00481, EC 1.4.3.16). Catalysed by L-aspartate oxidase: IMCC26256_11251.
Step 2: Iminoaspartate => Quinolinate. Quinolinate + 2 H2O + Orthophosphate <=> Iminoaspartate + Glycerone phosphate (R04292, EC 2.5.1.72). Catalysed by quinolinate synthase: IMCC26256_111224.
Step 3: Quinolinate => Nicotinate D-ribonucleotide. Nicotinate D-ribonucleotide + Diphosphate + CO2 <=> Quinolinate + 5-Phospho-alpha-D-ribose 1-diphosphate (R03348, EC 2.4.2.19). Catalysed by nicotinate-nucleotide pyrophosphorylase (carboxylating): IMCC26256_11252.
Step 4: Nicotinate D-ribonucleotide <=> Deamino-NAD+. ATP + Nicotinate D-ribonucleotide <=> Diphosphate + Deamino-NAD+ (R03005, EC 2.7.7.18). Catalysed by nicotinate-nucleotide adenylyltransferase: IMCC26256_111500.
Step 5: Deamino-NAD+ => NAD+. ATP + Deamino-NAD+ + L-Glutamine + H2O <=> AMP + Diphosphate + NAD+ + L-Glutamate (R00257, EC 6.3.5.1). Catalysed by NAD+ synthase (glutamine-hydrolysing): IMCC26256_11209.

Further reactions:
  Nicotinate D-ribonucleotide => Nicotinate D-ribonucleoside. Nicotinate D-ribonucleotide + H2O <=> Nicotinate D-ribonucleoside + Orthophosphate (R03346, EC 3.1.3.5). Catalysed by 5'/3'-nucleotidase: IMCC26256_11858, IMCC26256_111986.
  Nicotinamide D-ribonucleotide <=> NAD+. ATP + Nicotinamide D-ribonucleotide <=> Diphosphate + NAD+ (R00137, EC 2.7.7.18). Catalysed by nicotinate-nucleotide adenylyltransferase: IMCC26256_111500.
  NAD+ => NADP+. ATP + NAD+ <=> ADP + NADP+ (R00104, EC 2.7.1.23). Catalysed by NAD+ kinase: IMCC26256_111094.
  NAD+ => Nicotinamide. NAD+ + Histone N6-acetyl-L-lysine + H2O <=> Nicotinamide + Histone-L-lysine + O-Acetyl-ADP-ribose + H+ (R10633, EC 2.3.1.286). Catalysed by NAD-dependent protein deacetylase/lipoamidase: IMCC26256_111929.
  NAD+ => Nicotinamide. NAD+ + Protein N6-acetyl-L-lysine + H2O <=> Nicotinamide + Protein lysine + O-Acetyl-ADP-ribose + H+ (R10634, EC 2.3.1.286). Catalysed by NAD-dependent protein deacetylase/lipoamidase: IMCC26256_111929.
  Nicotinamide D-ribonucleotide => Nicotinamide-beta-riboside. Nicotinamide D-ribonucleotide + H2O <=> Nicotinamide-beta-riboside + Orthophosphate (R02323, EC 3.1.3.5). Catalysed by 5'/3'-nucleotidase: IMCC26256_11858, IMCC26256_111986.

Compounds on the reference map, across all species:
NAD+; NADP+; Pyruvate; Succinate; L-Aspartate; Glycerone phosphate; Fumarate; Nicotinamide; Propanoate; Succinate semialdehyde; Nicotinate; 4-Aminobutanoate; Nicotinamide D-ribonucleotide; Nicotine; Deamino-NAD+; 2,3-Dimethylmaleate; 6-Hydroxynicotinate; (S)-6-Hydroxynicotine; 2,5-Dihydroxypyridine; Nicotinate D-ribonucleotide; 6-Hydroxypseudooxynicotine; Maleic acid; Maleamate; Methylitaconate; 1-Methylnicotinamide; 2-Methyleneglutarate; (R)-6-Hydroxynicotine; 2,6-Dihydroxypyridine; Nicotinamide-beta-riboside; 2,3,6-Trihydroxypyridine; (2R,3S)-2,3-Dimethylmalate; Quinolinate; 6-Oxo-1,4,5,6-tetrahydronicotinate; Nicotinurate; Iminoaspartate; Nicotinate D-ribonucleoside; N1-Methyl-2-pyridone-5-carboxamide; N1-Methyl-4-pyridone-5-carboxamide; 1-Methylpyrrolinium; 2,6-Dihydroxynicotinate; 2,6-Dihydroxypseudooxynicotine; 4-Methylaminobutyrate; 2,6-Dihydroxy-N-methylmyosmine; Blue pigment; 2-Formylglutarate; (R)-Nicotine; (S)-2-(Hydroxymethyl)glutarate; N-Formylmaleamic acid; 4-Oxo-1-(3-pyridyl)-1-butanone; 3-Succinoylpyridine; 6-Hydroxy-3-succinoylpyridine; Pseudooxynicotine; 3,3'-Bipyridine-2,2',5,5',6,6'-hexol; 5-(N-Methyl-4,5-dihydro-1H-pyrrol-2-yl)pyridin-2-ol; N-Methylmyosmine

Modules complete in this genome:
  NAD biosynthesis, aspartate => quinolinate => NAD (M00115)

Related pathways:
  Citrate cycle (TCA cycle); Alanine, aspartate and glutamate metabolism; Tryptophan metabolism; Pyruvate metabolism; C5-Branched dibasic acid metabolism
